HS3ST4: predicted functional interactions
Reactome functional interaction network. Organism: Homo sapiens.

HS3ST4 has a predicted functional interaction (classifier score) with HS3ST2 (0.88).